# Protein homeostasis > ubiquitin-proteasome system > ubiquitin-fold protein conjugation > RUB/NEDD8 conjugation (neddylation) > RUB ligase E3 activities

Organism: Brassica napus
Source: MapMan bin assignment (PLAZA 5.0)

Protein homeostasis > ubiquitin-proteasome system > ubiquitin-fold protein conjugation > RUB/NEDD8 conjugation (neddylation) > RUB ligase E3 activities > RUB ligase E3 protein (RBX1) (6):
A02p06320, A03p10130, A10p19430, BNapus_Darmor_BZH_scaffold_38p01510, C03p11670, C09p55650

Protein homeostasis > ubiquitin-proteasome system > ubiquitin-fold protein conjugation > RUB/NEDD8 conjugation (neddylation) > RUB ligase E3 activities > RUB ligase E3 protein (DCN1) (6):
C01p52380, A05p36700, C05p55150, A03p37780, A01p40750, C03p45850

Identifier: 19.2.2.3.4
Parent bin: Protein homeostasis > ubiquitin-proteasome system > ubiquitin-fold protein conjugation > RUB/NEDD8 conjugation (neddylation)
Child terms with annotated genes: Protein homeostasis > ubiquitin-proteasome system > ubiquitin-fold protein conjugation > RUB/NEDD8 conjugation (neddylation) > RUB ligase E3 activities > RUB ligase E3 protein (RBX1) (6); Protein homeostasis > ubiquitin-proteasome system > ubiquitin-fold protein conjugation > RUB/NEDD8 conjugation (neddylation) > RUB ligase E3 activities > RUB ligase E3 protein (DCN1) (6)
